Organism: Zoysia japonica ssp. nagirizaki
Source: MapMan bin assignment (PLAZA 5.0)

Endoplasmic reticulum-plasma membrane transfer (2):
Zjn_sc00122.1.g00250.1.sm.mkhc, Zjn_sc00050.1.g00540.1.am.mkhc

Endoplasmic reticulum-plastid transfer (30):
Zjn_sc00013.1.g06300.1.sm.mkhc, Zjn_sc00068.1.g00450.1.am.mkhc, Zjn_sc00115.1.g00030.1.am.mkhc, Zjn_sc00033.1.g01890.1.sm.mkhc, Zjn_sc00122.1.g01310.1.sm.mkhc, Zjn_sc00016.1.g06770.1.am.mkhc, Zjn_sc00026.1.g02310.1.sm.mkhc, Zjn_sc00100.1.g00730.1.sm.mkhc, Zjn_sc00037.1.g03490.1.am.mkhc, Zjn_sc00023.1.g02020.1.am.mkhc, Zjn_sc00008.1.g07010.1.sm.mkhc, Zjn_sc00259.1.g00050.1.am.mkhc, Zjn_sc00147.1.g00840.1.sm.mkhc, Zjn_sc00002.1.g02900.1.sm.mk, Zjn_sc00135.1.g00350.1.sm.mkhc, Zjn_sc00069.1.g03160.1.am.mkhc, Zjn_sc00045.1.g03070.1.sm.mkhc, Zjn_sc00002.1.g02930.1.sm.mkhc, Zjn_sc00028.1.g01540.1.am.mkhc, Zjn_sc00009.1.g00160.1.sm.mkhc, Zjn_sc00004.1.g06720.1.sm.mk, Zjn_sc00002.1.g02350.1.sm.mkhc, Zjn_sc00113.1.g00180.1.am.mkhc, Zjn_sc00002.1.g16580.1.sm.mkhc, Zjn_sc00097.1.g00940.1.am.mkhc,
Zjn_sc00034.1.g00130.1.sm.mkhc, Zjn_sc00008.1.g03180.1.sm.mkhc, Zjn_sc00003.1.g01230.1.am.mkhc, Zjn_sc00085.1.g00320.1.am.mkhc, Zjn_sc00123.1.g00070.1.sm.mkhc

Fatty acid export protein (6):
Zjn_sc00009.1.g08220.1.sm.mkhc, Zjn_sc00161.1.g00190.1.sm.mkhc, Zjn_sc00019.1.g01790.1.sm.mkhc, Zjn_sc00040.1.g03630.1.sm.mkhc, Zjn_sc00093.1.g01730.1.sm.mkhc, Zjn_sc00001.1.g08490.1.sm.mkhc

Peroxisomal fatty acid transporter (1):
Zjn_sc00009.1.g00510.1.sm.mkhc

MapMan bin: Lipid metabolism > lipid trafficking
Identifier: 5.8
Parent bin: Lipid metabolism
Child terms with annotated genes: Lipid metabolism > lipid trafficking > endoplasmic reticulum-plasma membrane lipid transfer (2); Lipid metabolism > lipid trafficking > endoplasmic reticulum-plastid lipid transfer (30); Lipid metabolism > lipid trafficking > fatty acid export protein (FAX) (6); Lipid metabolism > lipid trafficking > peroxisomal fatty acid transporter (PXA1) (1)
